# Starch and sucrose metabolism - Aliarcobacter trophiarum
KEGG pathway atp00500
Organism: Aliarcobacter trophiarum (Prokaryotes > Bacteria > Campylobacterota > Aliarcobacter)
Genes are placed on KEGG's reference pathway by orthology. The organism may not use every step.
Class: Metabolism > Carbohydrate metabolism

[Reactions]
D-Glucose 1-phosphate => UDP-glucose. UTP + D-Glucose 1-phosphate <=> Diphosphate + UDP-glucose (R00289, EC 2.7.7.9). Catalysed by UTP--glucose-1-phosphate uridylyltransferase: galU (ATR_1515).
D-Glucose 1-phosphate <=> D-Glucose 6-phosphate (R08639, EC 5.4.2.2). Catalysed by phosphomannomutase / phosphoglucomutase: ATR_1514.
D-Glucose 6-phosphate <=> D-Fructose 6-phosphate (R00771, EC 5.3.1.9). Catalysed by glucose-6-phosphate isomerase: pgi (ATR_1516).
